# Traes_7DS_433704E8E1 targets (part 12 of 13)

Organism: Triticum aestivum
Source: PlantRegMap

Genes with the motif in their promoter, continued:
Traes_6AS_EE005D4DA, Traes_6AS_EE0AB7C42, Traes_6AS_EE0AB7C421, Traes_6AS_EE73C76541, Traes_6AS_EE8BA0A57, Traes_6AS_EEEC60A4E, Traes_6AS_EF8AACC4B, Traes_6AS_EFA364140, Traes_6AS_F10B21F26, Traes_6AS_F17079E76, Traes_6AS_F1919325C, Traes_6AS_F205EE33F, Traes_6AS_F328F7C26, Traes_6AS_F47C7B79C, Traes_6AS_F489CFAC9, Traes_6AS_F57539CCC, Traes_6AS_F5E93A4C1, Traes_6AS_F7991A34C, Traes_6AS_F7B50CFC6, Traes_6AS_F7B50CFC61, Traes_6AS_F7D7B9DAF1, Traes_6AS_F9770B3A1, Traes_6AS_F9782BB9F, Traes_6AS_F9E75ED21, Traes_6AS_FA7234B20,
Traes_6AS_FB1249AB4, Traes_6AS_FB2709E0E, Traes_6AS_FBBCFBCB0, Traes_6AS_FC984D57D, Traes_6AS_FCFE7953F, Traes_6AS_FDAB8AF16, Traes_6AS_FDF16F4EA, Traes_6AS_FE857FEB8, Traes_6AS_FE95E87E9, Traes_6AS_FE95E87E91, Traes_6AS_FF978F899, Traes_6AS_FFD6817C2, Traes_6BL_0043F2EE5, Traes_6BL_02EF1CF1A, Traes_6BL_07B4D2C8C, Traes_6BL_08F77FAA5, Traes_6BL_09284AC15, Traes_6BL_0991C0FA9, Traes_6BL_0C9447CF5, Traes_6BL_0DE7A367C, Traes_6BL_102647505, Traes_6BL_10A30F5AE, Traes_6BL_10D4D2F55, Traes_6BL_11100D2AF, Traes_6BL_138A992CC,
Traes_6BL_14D4790B3, Traes_6BL_162B8F688, Traes_6BL_168034B0D, Traes_6BL_1EA20D10A, Traes_6BL_2103D4D26, Traes_6BL_2104F03BC, Traes_6BL_22DCB4C2A, Traes_6BL_25AA39AE9, Traes_6BL_25C26BDFC, Traes_6BL_2A0F83680, Traes_6BL_2B9222522, Traes_6BL_2CABEEE14, Traes_6BL_2D2AE8A5C, Traes_6BL_2F2381640, Traes_6BL_30B66B691, Traes_6BL_30EFB4704, Traes_6BL_33761B488, Traes_6BL_340C2A897, Traes_6BL_393B2508F, Traes_6BL_39C1D2EBF, Traes_6BL_3C07B33A1, Traes_6BL_3DB248F4B, Traes_6BL_3DFFABABA, Traes_6BL_3E49EBD28, Traes_6BL_42F50C373,
Traes_6BL_4372F275E, Traes_6BL_455AC0A16, Traes_6BL_45C6C9BA1, Traes_6BL_4666DB059, Traes_6BL_490DC1216, Traes_6BL_4A953D287, Traes_6BL_4B189C2D11, Traes_6BL_4D9C6410F, Traes_6BL_503A71C96, Traes_6BL_5043E73D1, Traes_6BL_507268FE5, Traes_6BL_55882F049, Traes_6BL_5754C9B55, Traes_6BL_58DBE9834, Traes_6BL_5A5A5AD9E, Traes_6BL_5AA3D02B3, Traes_6BL_5E211AB35, Traes_6BL_5E333EE501, Traes_6BL_5F6B4EE8B, Traes_6BL_63FB12617, Traes_6BL_64C083018, Traes_6BL_65A2016A4, Traes_6BL_67708CB61, Traes_6BL_6AC5AB750, Traes_6BL_6C90FED32,
Traes_6BL_6CA698871, Traes_6BL_6D7561359, Traes_6BL_6E09CDB6F, Traes_6BL_6F4EAFB44, Traes_6BL_71992735B, Traes_6BL_7222B4020, Traes_6BL_725FA4C6B, Traes_6BL_74101AC46, Traes_6BL_7462E6F9B, Traes_6BL_7546CCA0E, Traes_6BL_7588D9E19, Traes_6BL_75B7DECF1, Traes_6BL_77E46E2B6, Traes_6BL_786D392B4, Traes_6BL_792759E85, Traes_6BL_7A3CEFB66, Traes_6BL_7C79272801, Traes_6BL_7D78C7CEC, Traes_6BL_80713D8E7, Traes_6BL_80FE284F5, Traes_6BL_81E60BF7D, Traes_6BL_820B1A800, Traes_6BL_82D755454, Traes_6BL_839852A89, Traes_6BL_83DE6DC09,
Traes_6BL_8BCEE45FB, Traes_6BL_8E9871177, Traes_6BL_8F8B4C47F, Traes_6BL_94AD62DAB, Traes_6BL_94E3C007C, Traes_6BL_96B1E804F, Traes_6BL_98F7FF010, Traes_6BL_9AE0B93C2, Traes_6BL_9B25E6A10, Traes_6BL_9E676EFEC, Traes_6BL_9EF185F05, Traes_6BL_9EF185F051, Traes_6BL_9F15653EC, Traes_6BL_A029EA67E, Traes_6BL_A159DD578, Traes_6BL_A169A3ECB, Traes_6BL_A22EF1825, Traes_6BL_A32D31924, Traes_6BL_A84AC0A28, Traes_6BL_A8A2C574A, Traes_6BL_A8A9A2308, Traes_6BL_A8EEE4C03, Traes_6BL_A93DF2D98, Traes_6BL_A95D82BE3, Traes_6BL_A964BE52B,
Traes_6BL_AAC3F04F4, Traes_6BL_AD6F07421, Traes_6BL_ADC8482F9, Traes_6BL_AE30312EA, Traes_6BL_B140FB3BB, Traes_6BL_B28AE8FC6, Traes_6BL_B515119A2, Traes_6BL_B6061C867, Traes_6BL_B61FD2C2F, Traes_6BL_B66D07D87, Traes_6BL_B706DF460, Traes_6BL_B852BCA87, Traes_6BL_BA8469A15, Traes_6BL_BB4735D10, Traes_6BL_BEA7F3D35, Traes_6BL_BFF53F7B2, Traes_6BL_C041F6565, Traes_6BL_C0E3C75AB, Traes_6BL_C64C879EF, Traes_6BL_C6765BF18, Traes_6BL_C802F81B8, Traes_6BL_C8ED6D1AF, Traes_6BL_CB0A10DC9, Traes_6BL_CCCC75EB3, Traes_6BL_CCCC75EB31,
Traes_6BL_CE04734D5, Traes_6BL_CE57C013E, Traes_6BL_D0F2FEC1F, Traes_6BL_D412AEAC9, Traes_6BL_D56AC221F, Traes_6BL_D978CA89A, Traes_6BL_DBB55C8E1, Traes_6BL_DBB55C8E11, Traes_6BL_DCD9858FA, Traes_6BL_DF9519C97, Traes_6BL_E02C54E2C, Traes_6BL_E21C6FFC3, Traes_6BL_E23879B94, Traes_6BL_E486D0E41, Traes_6BL_E99D9A30B, Traes_6BL_EFB7FE3FA, Traes_6BL_F198FA02B, Traes_6BL_F330E7BCB, Traes_6BL_F4AF4CD45, Traes_6BL_F4EAC5B5E, Traes_6BL_F5889C649, Traes_6BL_F63054AAB, Traes_6BL_F7B1410FB, Traes_6BL_F8479496D, Traes_6BL_F8CC1424D,
Traes_6BS_01B608644, Traes_6BS_080DBDAF0, Traes_6BS_099E831C7, Traes_6BS_0A0D4935D, Traes_6BS_0AB25036B, Traes_6BS_0B95F58F2, Traes_6BS_0EC749F9F, Traes_6BS_107E13F41, Traes_6BS_124AE243B, Traes_6BS_15B6ECB56, Traes_6BS_15D8AE636, Traes_6BS_193FC8B1F, Traes_6BS_1AE1C47BC, Traes_6BS_1F3F8F2E6, Traes_6BS_2125E90F3, Traes_6BS_25CE20434, Traes_6BS_27BE3E745, Traes_6BS_2D1CA1D4F, Traes_6BS_2F108C5BB, Traes_6BS_302BCA824, Traes_6BS_31E54BAB2, Traes_6BS_33417242C, Traes_6BS_3D502C4FF, Traes_6BS_3FA60C05C, Traes_6BS_4235AFA5D,
Traes_6BS_428744205, Traes_6BS_487628194, Traes_6BS_4B40F6372, Traes_6BS_4C945B9F1, Traes_6BS_4CA215D31, Traes_6BS_4DA724E79, Traes_6BS_56F3DBA42, Traes_6BS_5790FB139, Traes_6BS_59495EEC0, Traes_6BS_59997C24A, Traes_6BS_5CF265676, Traes_6BS_5EBD18D8B, Traes_6BS_60289FA38, Traes_6BS_612E85484, Traes_6BS_61D59C8FC, Traes_6BS_640931130, Traes_6BS_6477278C5, Traes_6BS_65AC9B359, Traes_6BS_678D90F4F, Traes_6BS_7800EA2AE, Traes_6BS_78FE25CD9, Traes_6BS_7E2C8432F, Traes_6BS_807073A3B, Traes_6BS_837B607E0, Traes_6BS_83EAC5FBE,
Traes_6BS_8837AC45F, Traes_6BS_8B1A5A468, Traes_6BS_8E1F34884, Traes_6BS_918A7F9A7, Traes_6BS_9190A139B, Traes_6BS_98EC1CC44, Traes_6BS_9B5E0D636, Traes_6BS_9F9E2FBB7, Traes_6BS_A09EEDEA0, Traes_6BS_A4F1E63CE, Traes_6BS_A7A690AA7, Traes_6BS_A8901EA1F, Traes_6BS_AABC595C0, Traes_6BS_AAC9D287B, Traes_6BS_AD9956B94, Traes_6BS_B0CA820F9, Traes_6BS_B1A0961F2, Traes_6BS_B26FD03C8, Traes_6BS_BA8489C46, Traes_6BS_BF7EACB5A, Traes_6BS_C00B636F0, Traes_6BS_C097D4DD4, Traes_6BS_C73BCAF43, Traes_6BS_CBD931158, Traes_6BS_CC20739DE,
Traes_6BS_CDF98F11F, Traes_6BS_D07E7C577, Traes_6BS_D314BF61D, Traes_6BS_DC3A58192, Traes_6BS_E63E326DB, Traes_6BS_E96E17B28, Traes_6BS_E96E17B281, Traes_6BS_E98E40714, Traes_6BS_F162E72F8, Traes_6BS_F2F4A80AA, Traes_6BS_F7467724F, Traes_6BS_FC2CB372F, Traes_6BS_FD86636B3, Traes_6DL_00650EDD1, Traes_6DL_00C849B2A, Traes_6DL_010CF6D08, Traes_6DL_01E9A5EC9, Traes_6DL_02C9D8BA3, Traes_6DL_04F818D04, Traes_6DL_066298459, Traes_6DL_06FF61753, Traes_6DL_0711F00D6, Traes_6DL_074DBBE24, Traes_6DL_07D006726, Traes_6DL_080D71070,
Traes_6DL_09329CC5D, Traes_6DL_0F326A0FA, Traes_6DL_0FE23AAD8, Traes_6DL_0FF72D765, Traes_6DL_101820840, Traes_6DL_101F49DA5, Traes_6DL_1072A547C, Traes_6DL_11374490D, Traes_6DL_11D060B98, Traes_6DL_126357B0A, Traes_6DL_12B18A2F0, Traes_6DL_1334C2E40, Traes_6DL_134445958, Traes_6DL_13EE30C41, Traes_6DL_156191BA0, Traes_6DL_1571314A3, Traes_6DL_16279F989, Traes_6DL_162F04063, Traes_6DL_164671C3E, Traes_6DL_174D8540E, Traes_6DL_17A9E24AA, Traes_6DL_17B0784C6, Traes_6DL_18FD1D21F, Traes_6DL_190B08276, Traes_6DL_19828A069,
Traes_6DL_19EBEA68F, Traes_6DL_1A0ACFDF0, Traes_6DL_1B0F48A77, Traes_6DL_1B602AE2C, Traes_6DL_1B77BC5531, Traes_6DL_1B8AB98C6, Traes_6DL_1CADA782C, Traes_6DL_1CB111965, Traes_6DL_1D27A5347, Traes_6DL_1EAC290E0, Traes_6DL_1F6E2665D, Traes_6DL_1FD00AF99, Traes_6DL_21618BF83, Traes_6DL_21FCA7C5E, Traes_6DL_22478164A, Traes_6DL_237C26703, Traes_6DL_239151DA0, Traes_6DL_246CD6A82, Traes_6DL_256D92F8A, Traes_6DL_261D8EB95, Traes_6DL_2741ED59B, Traes_6DL_2811F0947, Traes_6DL_2905111FF, Traes_6DL_2918A17AC, Traes_6DL_2A8470A5D,
Traes_6DL_2A99B8CDC, Traes_6DL_2AD1249D8, Traes_6DL_2B9EB1505, Traes_6DL_2BB7082E6, Traes_6DL_2BEEC6BBE, Traes_6DL_2C3EC4BAB, Traes_6DL_2C820896C, Traes_6DL_2CA635009, Traes_6DL_2D6FA4E95, Traes_6DL_2EC510752, Traes_6DL_2F14F99C2, Traes_6DL_30AD166CD, Traes_6DL_31426544C, Traes_6DL_31D678054, Traes_6DL_31EE00985, Traes_6DL_31EE009851, Traes_6DL_3331558BA, Traes_6DL_3331558BA1, Traes_6DL_3374D6905, Traes_6DL_342E40B9A, Traes_6DL_344584AED, Traes_6DL_362A0041F, Traes_6DL_368E5ECD5, Traes_6DL_36ED21699, Traes_6DL_377580D50,
Traes_6DL_38474B3B9, Traes_6DL_38B41C198, Traes_6DL_38C99FDEB, Traes_6DL_390A74340, Traes_6DL_39276DDB6, Traes_6DL_3945FC9B7, Traes_6DL_3AAAA4C04, Traes_6DL_3AAE464EA, Traes_6DL_3B2EE54E4, Traes_6DL_3B9E63F04, Traes_6DL_3BF4523A7, Traes_6DL_3C0C05516, Traes_6DL_3C24839E6, Traes_6DL_3C3544A90, Traes_6DL_3C4BCCB92, Traes_6DL_3CACA0BAE, Traes_6DL_3D072DB07, Traes_6DL_3E0EBD8FB, Traes_6DL_3E51D4306, Traes_6DL_3F7FAE7F9, Traes_6DL_3FC2CA591, Traes_6DL_416FF03E2, Traes_6DL_41A4CE766, Traes_6DL_41E77A3BA, Traes_6DL_43CF48E38,
Traes_6DL_448ED5FE6, Traes_6DL_4510EC302, Traes_6DL_459FEB335, Traes_6DL_45CF6C854, Traes_6DL_45FA84C74, Traes_6DL_461005316, Traes_6DL_470D0083E, Traes_6DL_472B97393, Traes_6DL_47AC09404, Traes_6DL_47C24144A, Traes_6DL_47D687957, Traes_6DL_48712ED96, Traes_6DL_4AF620EBE, Traes_6DL_4B1BCBFD7, Traes_6DL_4BFF8044C, Traes_6DL_4CD7E2BBE, Traes_6DL_4DA1FADE8, Traes_6DL_4DA973768, Traes_6DL_4E727207F, Traes_6DL_4E9ADFC33, Traes_6DL_4F21B8BCE, Traes_6DL_508A929E4, Traes_6DL_50C15DF89, Traes_6DL_5256CC04C, Traes_6DL_5261C8B0B,
Traes_6DL_534DC1B5D, Traes_6DL_53A9BA9CD, Traes_6DL_548031FC3, Traes_6DL_557D70172, Traes_6DL_55AA44312, Traes_6DL_55B96A9DC, Traes_6DL_55E306F22, Traes_6DL_560938816, Traes_6DL_569FCEEC5, Traes_6DL_577BACF02, Traes_6DL_597235554, Traes_6DL_59DB06B9F, Traes_6DL_5A798493E, Traes_6DL_5B1B3211E, Traes_6DL_5B240331E, Traes_6DL_5CA0A526A, Traes_6DL_5E51A202E, Traes_6DL_5E7B1EA4D, Traes_6DL_5E941F383, Traes_6DL_5EC59C60B, Traes_6DL_5EDB25BE1, Traes_6DL_5EE858F27, Traes_6DL_6055CD952, Traes_6DL_61A21CCA3, Traes_6DL_6254D3D64,
Traes_6DL_62C36149A, Traes_6DL_63F419296, Traes_6DL_6442754B1, Traes_6DL_64573D0A6, Traes_6DL_645F3CB95, Traes_6DL_654FA62C2, Traes_6DL_65F7E09D2, Traes_6DL_67E759393, Traes_6DL_69B5CEDE0, Traes_6DL_69D581884, Traes_6DL_6AA267E0C, Traes_6DL_6ACC2BB43, Traes_6DL_6B6883C04, Traes_6DL_6BBA963FA, Traes_6DL_6C593B3E3, Traes_6DL_6CD3FD566, Traes_6DL_6D896315B, Traes_6DL_6D9554B9C, Traes_6DL_6F5E06DB4, Traes_6DL_6F7AB4147, Traes_6DL_6F7AB41471, Traes_6DL_70F5FEBAA, Traes_6DL_710F6519F, Traes_6DL_71190147F, Traes_6DL_714C5FC00,
Traes_6DL_732D674AD, Traes_6DL_743B2910D, Traes_6DL_74673564D, Traes_6DL_75468CCAB, Traes_6DL_766059215, Traes_6DL_776CE1DCC, Traes_6DL_7865543E0, Traes_6DL_7892214C8, Traes_6DL_7960654CF, Traes_6DL_7E9F8A3B5, Traes_6DL_7F2175923, Traes_6DL_7F433D792, Traes_6DL_802B0691E, Traes_6DL_816DA394F, Traes_6DL_81BBECB25, Traes_6DL_8220431F0, Traes_6DL_839F38473, Traes_6DL_83AF38CAC, Traes_6DL_841501441, Traes_6DL_84E14AD8D, Traes_6DL_850266B2A, Traes_6DL_8557FAE35, Traes_6DL_85F523079, Traes_6DL_865644EC4, Traes_6DL_8716BB379,
Traes_6DL_87A465FEC, Traes_6DL_88259C187, Traes_6DL_882BC1812, Traes_6DL_885B97D07, Traes_6DL_8898A7FB0, Traes_6DL_89E04DF8E, Traes_6DL_8AAFCFEC8, Traes_6DL_8AFCDA0CB, Traes_6DL_8B7AE5FF2, Traes_6DL_8C9B1AD8A, Traes_6DL_8D3AF7514, Traes_6DL_8E875620A, Traes_6DL_9005A6EE5, Traes_6DL_901793D6D, Traes_6DL_917E6755E, Traes_6DL_91B628FEA, Traes_6DL_94E418822, Traes_6DL_961B6AFC5, Traes_6DL_961C48C54, Traes_6DL_962AA2917, Traes_6DL_963E5251D, Traes_6DL_96565C346, Traes_6DL_991931CF9, Traes_6DL_9AACD64C4, Traes_6DL_9B3F464C91,
Traes_6DL_9B9465CF5, Traes_6DL_9C29DEC89, Traes_6DL_9D62828AC, Traes_6DL_9E718A188, Traes_6DL_9F263A3BF, Traes_6DL_9FAE3F08F, Traes_6DL_9FAEC67A9, Traes_6DL_A016453EC, Traes_6DL_A051926FC, Traes_6DL_A07B1D02E, Traes_6DL_A2F962052, Traes_6DL_A3E5F9D7C, Traes_6DL_A426BBEBB, Traes_6DL_A4387A27F, Traes_6DL_A4492DF02, Traes_6DL_A4B41DF18, Traes_6DL_A578F1B4E, Traes_6DL_A58F6461B, Traes_6DL_A744706DE, Traes_6DL_A91666F22, Traes_6DL_A98074833, Traes_6DL_AB32F48EF, Traes_6DL_AB806B5E5, Traes_6DL_AC060BD8E, Traes_6DL_ACD73BD7F,
Traes_6DL_AF0A9560C, Traes_6DL_B01E3A7AA, Traes_6DL_B227CF5421, Traes_6DL_B3D380E3B, Traes_6DL_B564E88AB, Traes_6DL_B63C122DF, Traes_6DL_B658D43ED, Traes_6DL_B67849C3E, Traes_6DL_B6D00581E, Traes_6DL_B99395E69, Traes_6DL_B9B8DFA34, Traes_6DL_BA85EE462, Traes_6DL_BAB9FB31A, Traes_6DL_BAFA1343B, Traes_6DL_BB73A014A, Traes_6DL_BB741D45B, Traes_6DL_BBAC725C3, Traes_6DL_BC09F297D, Traes_6DL_BC8B75A69, Traes_6DL_BC91B5A5E, Traes_6DL_BCE522BB4, Traes_6DL_BD6F626D5, Traes_6DL_BD842B321, Traes_6DL_BE568336E, Traes_6DL_BF6ECC191,
Traes_6DL_C00712716, Traes_6DL_C035E2EAB, Traes_6DL_C12E32A60, Traes_6DL_C19D38605, Traes_6DL_C20FB9D01, Traes_6DL_C2BF14B7D, Traes_6DL_C318F67AD, Traes_6DL_C3FEE9DFF, Traes_6DL_C5F05FFAD, Traes_6DL_C6DB8A2B8, Traes_6DL_C8198CD4A, Traes_6DL_C957FA95D, Traes_6DL_C96E2AD60, Traes_6DL_C9D547BF6, Traes_6DL_CB24C57DF, Traes_6DL_CC47E7142, Traes_6DL_CC76E71CB, Traes_6DL_CC87CFA38, Traes_6DL_CCA52705A, Traes_6DL_CD89F442D, Traes_6DL_CE24C9379, Traes_6DL_CE6D0377D, Traes_6DL_CF376E046, Traes_6DL_CF7D4D7CA, Traes_6DL_D02E85399,
Traes_6DL_D04EECB36, Traes_6DL_D0A6C1B00, Traes_6DL_D0BE06357, Traes_6DL_D12A6B069, Traes_6DL_D138ABD41, Traes_6DL_D1B5EA05F, Traes_6DL_D343E8C06, Traes_6DL_D3A3D1384, Traes_6DL_D47B05368, Traes_6DL_D4D750D7C, Traes_6DL_D50C690F7, Traes_6DL_D582C5427, Traes_6DL_D593C7919, Traes_6DL_D75940162, Traes_6DL_D77071AD3, Traes_6DL_D8FAF314B, Traes_6DL_D9A94A0F1, Traes_6DL_D9C861357, Traes_6DL_DB3C9A55F, Traes_6DL_DBCA4E7D8, Traes_6DL_DCC989DA7, Traes_6DL_DCE081922, Traes_6DL_DCE337D09, Traes_6DL_DF6A51F6A, Traes_6DL_E026CDE28,
Traes_6DL_E14EF5011, Traes_6DL_E1CEB78EC, Traes_6DL_E24A4B203, Traes_6DL_E32E79B84, Traes_6DL_E3552E85E, Traes_6DL_E3F49A7F9, Traes_6DL_E4826359D, Traes_6DL_E532B4426, Traes_6DL_E5423261A, Traes_6DL_E56964DA7, Traes_6DL_E6254AC97, Traes_6DL_E7AB8D99E, Traes_6DL_E84B04F49, Traes_6DL_E8B30F862, Traes_6DL_E9B722006, Traes_6DL_EA0AE4F241, Traes_6DL_EA7153F7A, Traes_6DL_EB6020454, Traes_6DL_EB70B6EC21, Traes_6DL_EE9625E89, Traes_6DL_EEF520CBE, Traes_6DL_EF6D5D4FA, Traes_6DL_EFFE45766, Traes_6DL_F1602E2D8, Traes_6DL_F16253948,
Traes_6DL_F1BADAEB7, Traes_6DL_F1BADAEB71, Traes_6DL_F1BE6CD84, Traes_6DL_F1E787360, Traes_6DL_F1E889CE5, Traes_6DL_F22923A16, Traes_6DL_F2299F127, Traes_6DL_F28CD5554, Traes_6DL_F48057867, Traes_6DL_F48A5E31E, Traes_6DL_F7015CE89, Traes_6DL_F77B2FEA0, Traes_6DL_F85A5323A, Traes_6DL_F87EED8EC, Traes_6DL_F9179CEF0, Traes_6DL_F97DA39AD, Traes_6DL_F9B541E62, Traes_6DL_F9DC99106, Traes_6DL_FB8754E4C, Traes_6DL_FD053E3A8, Traes_6DL_FD0D2AD54, Traes_6DL_FD43A9DA1, Traes_6DL_FD60D1003, Traes_6DL_FD8A6A45F, Traes_6DL_FDF34AF3E,
Traes_6DS_005750CA1, Traes_6DS_0077155BE, Traes_6DS_0344ECC33, Traes_6DS_03958A769, Traes_6DS_03B231497, Traes_6DS_0515A0974, Traes_6DS_05165CAE1, Traes_6DS_07853481B, Traes_6DS_07B4BBD87, Traes_6DS_09DDF826F, Traes_6DS_09E50610A, Traes_6DS_0ACE5E5F8, Traes_6DS_0B368B45D, Traes_6DS_0DE729568, Traes_6DS_0E84AAF77, Traes_6DS_0F1335DA2, Traes_6DS_10AF3149F, Traes_6DS_10AF3149F1, Traes_6DS_1188E0036, Traes_6DS_11D3FDCC9, Traes_6DS_124B0C794, Traes_6DS_125921257, Traes_6DS_146800223, Traes_6DS_152E971F8, Traes_6DS_15BC0DE00,
Traes_6DS_17F8F7326, Traes_6DS_188C0F26E, Traes_6DS_18C6E11D3, Traes_6DS_18D0266CD, Traes_6DS_1CC9DD1EC, Traes_6DS_1DBF87531, Traes_6DS_1FF05042E, Traes_6DS_2593088B3, Traes_6DS_260771856, Traes_6DS_26310F0F6, Traes_6DS_2AA316581, Traes_6DS_2B2F9C290, Traes_6DS_2B4DD9F90, Traes_6DS_2CF43465F, Traes_6DS_2D4C9B4C6, Traes_6DS_2D4EFFF3E, Traes_6DS_2D5421B49, Traes_6DS_2D5442E04, Traes_6DS_2DCB2162F, Traes_6DS_2ED27FB5E, Traes_6DS_2ED8299A11, Traes_6DS_2F1995526, Traes_6DS_2F7EF47FD, Traes_6DS_324A6471E, Traes_6DS_3440F07E1,
Traes_6DS_38F105C68, Traes_6DS_39D78B2B5, Traes_6DS_3A1EA267A, Traes_6DS_3B0856CD9, Traes_6DS_3BFB2F961, Traes_6DS_3D1A837E3, Traes_6DS_3FB5A7717, Traes_6DS_3FEEFA0CA, Traes_6DS_40E4D92C1, Traes_6DS_422644406, Traes_6DS_425AC7525, Traes_6DS_432AE5CD2, Traes_6DS_441638371, Traes_6DS_475E04221, Traes_6DS_4C3311ED3, Traes_6DS_4CE89EE07, Traes_6DS_4DD2D9807, Traes_6DS_4E0833FB1, Traes_6DS_4FFB0E161, Traes_6DS_50AE0D0A6, Traes_6DS_50E0A27BF, Traes_6DS_518266AF7, Traes_6DS_51C692BC1, Traes_6DS_521329326, Traes_6DS_536814F70,
Traes_6DS_55643F0F6, Traes_6DS_564251296, Traes_6DS_5A1C3F7C4, Traes_6DS_5C6F70C32, Traes_6DS_5CD55B199, Traes_6DS_5DBF48560, Traes_6DS_5DC87E2631, Traes_6DS_5E36DC72C, Traes_6DS_5E37DA72B, Traes_6DS_5F7F45FD1, Traes_6DS_60700BD59, Traes_6DS_60FD782AC, Traes_6DS_6115C576B, Traes_6DS_62213AC97, Traes_6DS_64DD7BAA2, Traes_6DS_65C9FD79A, Traes_6DS_69B3DEB0F, Traes_6DS_6A0696911, Traes_6DS_6B874EB85, Traes_6DS_6E7BA233C, Traes_6DS_71FC68F86, Traes_6DS_722D920AF, Traes_6DS_72B4D1248, Traes_6DS_731D6507E, Traes_6DS_736C683F8,
Traes_6DS_7430643D6, Traes_6DS_7469142ED, Traes_6DS_764EC2D49, Traes_6DS_773E12B84, Traes_6DS_7801A44F0, Traes_6DS_78211FFA0, Traes_6DS_78871A7EA, Traes_6DS_78BA48DB9, Traes_6DS_7979B425D, Traes_6DS_79BC66C99, Traes_6DS_7AEF89EBA, Traes_6DS_7C389C178, Traes_6DS_7D3BEF6A9, Traes_6DS_7D47E7815, Traes_6DS_7F5EAFD9A, Traes_6DS_81AA78A29, Traes_6DS_82E1E85A4, Traes_6DS_84B68884C, Traes_6DS_86EE120E6, Traes_6DS_87E97B55C, Traes_6DS_88358F26F, Traes_6DS_883C011AD, Traes_6DS_89224B2D5, Traes_6DS_893F318A9, Traes_6DS_8A0136580,
Traes_6DS_8C9544AC8, Traes_6DS_8FE68061D, Traes_6DS_906717384, Traes_6DS_917F37B6F, Traes_6DS_92189B3A8, Traes_6DS_9354E8627, Traes_6DS_93C7DA226, Traes_6DS_93C7DA2261, Traes_6DS_93F72DE87, Traes_6DS_9452342E3, Traes_6DS_9A2599CC3, Traes_6DS_9A50A63A9, Traes_6DS_9B2107C08, Traes_6DS_9BBAA0C47, Traes_6DS_9BBDCC9F7, Traes_6DS_9C8D795DA, Traes_6DS_9CE96E1E5, Traes_6DS_9D36E03C6, Traes_6DS_9D36E03C61, Traes_6DS_9DD64BD48, Traes_6DS_9E13FEA61, Traes_6DS_A170D5BF1, Traes_6DS_A3249A153, Traes_6DS_A490DF33E, Traes_6DS_A535D19F7,
Traes_6DS_A68DC61AF, Traes_6DS_A6B89FCF4, Traes_6DS_A7686975F, Traes_6DS_A7F86156A, Traes_6DS_A84036608, Traes_6DS_AD8F57649, Traes_6DS_AFCDCF3F8, Traes_6DS_B25465C97, Traes_6DS_B36029F4D, Traes_6DS_B99EF3F73, Traes_6DS_BB1658EE2, Traes_6DS_BBED0F4A4, Traes_6DS_BCDF8B2A1, Traes_6DS_BCE24BE99, Traes_6DS_BD6C73516, Traes_6DS_BF460054E, Traes_6DS_BFC4E8660, Traes_6DS_C01E12F20, Traes_6DS_C0358414B, Traes_6DS_C1F9EAF02, Traes_6DS_C2E0F7B0F, Traes_6DS_C3091355F, Traes_6DS_C3E4CCAAC, Traes_6DS_C48509C38, Traes_6DS_C4D93239C,
Traes_6DS_C552E63B3, Traes_6DS_C5F8FFEBE, Traes_6DS_C7D4BC9C4, Traes_6DS_C858983B7, Traes_6DS_C89CDEA0E, Traes_6DS_CA4C01DEF, Traes_6DS_CD2A1839B, Traes_6DS_CDB16CE3F, Traes_6DS_CE3DE16AC, Traes_6DS_D16DEECCB, Traes_6DS_D1A8AD644, Traes_6DS_D1AFFC860, Traes_6DS_D37F9D4C7, Traes_6DS_D408DD3A9, Traes_6DS_D73EF38D7, Traes_6DS_D8300E50E, Traes_6DS_D8750EB5A, Traes_6DS_D88092670, Traes_6DS_D904CE724, Traes_6DS_DB325C573, Traes_6DS_DBB150A6A, Traes_6DS_DC698DBA3, Traes_6DS_DDDDD4154, Traes_6DS_DE84493731, Traes_6DS_DE865EA6D,
Traes_6DS_DEF2E0AA7, Traes_6DS_DF702DB91, Traes_6DS_E09107401, Traes_6DS_E2939A3CD, Traes_6DS_E352D66A4, Traes_6DS_E43F14117, Traes_6DS_E495A59D3, Traes_6DS_E609E56F7, Traes_6DS_E95930B7D, Traes_6DS_EAB8901AD, Traes_6DS_EF69BC747, Traes_6DS_F00EB2E01, Traes_6DS_F00EB2E011, Traes_6DS_F0694CB9C, Traes_6DS_F0FC6A475, Traes_6DS_F17781189, Traes_6DS_F23A0A25E, Traes_6DS_F25440411, Traes_6DS_F359F2588, Traes_6DS_F3F6B85C2, Traes_6DS_F526753F6, Traes_6DS_F664B2FA0, Traes_6DS_F70B321FD, Traes_6DS_F765D4B5E, Traes_6DS_F78138578,
Traes_6DS_F87D7B6B6, Traes_6DS_F94515540, Traes_6DS_FA0614C65, Traes_6DS_FB434BB3C, Traes_6DS_FBB487C2F, Traes_7AL_008BEAFDD, Traes_7AL_014D9E18A, Traes_7AL_01C8BD51A, Traes_7AL_01E840752, Traes_7AL_03858230B, Traes_7AL_043F7AE3F, Traes_7AL_051AEA32C, Traes_7AL_05AC81CDF, Traes_7AL_05FE74007, Traes_7AL_068FFF550, Traes_7AL_088A3A35F, Traes_7AL_08B2A7BB2, Traes_7AL_093A793A0, Traes_7AL_094506A5A, Traes_7AL_09A36AAE41, Traes_7AL_0A50150B8, Traes_7AL_0B3DF1930, Traes_7AL_0B424865F, Traes_7AL_0D8CE421C, Traes_7AL_0DD4C9A6C,
Traes_7AL_10CDA1C0B, Traes_7AL_112C7294C, Traes_7AL_135129885, Traes_7AL_14A2B5C82, Traes_7AL_16CAC66ED, Traes_7AL_17169DE9D, Traes_7AL_1784D5698, Traes_7AL_17EF1FF01, Traes_7AL_184C5BD7D, Traes_7AL_18EE69735, Traes_7AL_1AAC457DA, Traes_7AL_1ADFCB2CD, Traes_7AL_1BAB53DCE, Traes_7AL_1C7BD24FB, Traes_7AL_1D6532CA4, Traes_7AL_21DF0F04B, Traes_7AL_226028C17, Traes_7AL_233D0A42E, Traes_7AL_25850F96F, Traes_7AL_2736E0CC2, Traes_7AL_2B5610848, Traes_7AL_2BC455DB11, Traes_7AL_2C24BDBF3, Traes_7AL_2C76D82CD, Traes_7AL_2DB6CCCCF,
Traes_7AL_30F5D9448, Traes_7AL_353A69D0F, Traes_7AL_373698996, Traes_7AL_39C09F160, Traes_7AL_39E50A177, Traes_7AL_3C02C0206, Traes_7AL_3C614133C, Traes_7AL_3DBF64372, Traes_7AL_3FF4A81EE, Traes_7AL_44086C56B, Traes_7AL_46EA905C1, Traes_7AL_47E292A21, Traes_7AL_480083BC2, Traes_7AL_4842B84BF, Traes_7AL_48612DFF5, Traes_7AL_4A518CDE1, Traes_7AL_4C589C4BB, Traes_7AL_4E53A141E, Traes_7AL_4F267DBCF, Traes_7AL_4F3563535, Traes_7AL_4F4A15171, Traes_7AL_51738B693, Traes_7AL_593EA425F, Traes_7AL_5A75D1F34, Traes_7AL_5D4028AF1,
Traes_7AL_5E1320A2B, Traes_7AL_5F518BA6A, Traes_7AL_5FEBE7640, Traes_7AL_60BC522E3, Traes_7AL_612AA01DC, Traes_7AL_63D870B5F, Traes_7AL_63DA8711D, Traes_7AL_65EAA4F5F, Traes_7AL_65F481DB9, Traes_7AL_662851598, Traes_7AL_6BD32D7E6, Traes_7AL_6BEC325FA, Traes_7AL_6ED296411, Traes_7AL_71D0C034F, Traes_7AL_71E2543AD, Traes_7AL_75D3EAE8C, Traes_7AL_76159C6DA, Traes_7AL_7637B6705, Traes_7AL_78288F981, Traes_7AL_787769413, Traes_7AL_7A73E11E5, Traes_7AL_7B2017846, Traes_7AL_7BA7CC8AF, Traes_7AL_7C2989119, Traes_7AL_7CC969251,
Traes_7AL_8034612CB, Traes_7AL_80D315DD4, Traes_7AL_827CB1FF5, Traes_7AL_82AF58D4C, Traes_7AL_8714BA143, Traes_7AL_871814FB8, Traes_7AL_8765F32C5, Traes_7AL_8895EDF48, Traes_7AL_88E62840F, Traes_7AL_8931B66EC, Traes_7AL_8E2CAC4E7, Traes_7AL_8F5339EAC, Traes_7AL_8F5E1B2C0, Traes_7AL_94E986FD4, Traes_7AL_96B58B349, Traes_7AL_96FC42415, Traes_7AL_979B94E75, Traes_7AL_994EA104D, Traes_7AL_9B53973F3, Traes_7AL_9D7EF2272, Traes_7AL_9E9F1E0E7, Traes_7AL_A00A370A4, Traes_7AL_A28445E0B, Traes_7AL_A3E22A171, Traes_7AL_A4251792E,
Traes_7AL_A5EB4F536, Traes_7AL_A61EECF0E, Traes_7AL_A62B0137C, Traes_7AL_A647529F4, Traes_7AL_A75D5C56E, Traes_7AL_A9F7F3170, Traes_7AL_AA81EE544, Traes_7AL_AB00F8D69, Traes_7AL_ACA11BE00, Traes_7AL_ACBD8E187, Traes_7AL_ADBB39E9C, Traes_7AL_AEFB16587, Traes_7AL_AF52DC646, Traes_7AL_B05A9EE7C, Traes_7AL_B0F40B5F8, Traes_7AL_B1817743E, Traes_7AL_B1E569AA8, Traes_7AL_B4081DB55, Traes_7AL_B4A64C6EB, Traes_7AL_B60734AB6, Traes_7AL_B6B0B7453, Traes_7AL_B6B3EFAC6, Traes_7AL_B72D3D89F, Traes_7AL_B7810831E, Traes_7AL_BAF59418A,
Traes_7AL_BC00B0A9F, Traes_7AL_C0947EE39, Traes_7AL_C0C01CA86, Traes_7AL_C30BEC9CE, Traes_7AL_C59F5E3BD, Traes_7AL_C84D25819, Traes_7AL_C95405B10, Traes_7AL_CA0186AF1, Traes_7AL_CC239739D, Traes_7AL_CDA956087, Traes_7AL_CF1B77832, Traes_7AL_D0189D4F6, Traes_7AL_D19489EF6, Traes_7AL_D3816CB44, Traes_7AL_D41925FB8, Traes_7AL_D4F3CA9A0, Traes_7AL_D76277F90, Traes_7AL_D9A6761DB, Traes_7AL_DA0239FF0, Traes_7AL_DB8C89873, Traes_7AL_DBAE4ADC7, Traes_7AL_DE742B153, Traes_7AL_DE76CB46D, Traes_7AL_E13883166, Traes_7AL_E14A72218,
Traes_7AL_E287CFFC5, Traes_7AL_E29F805BB, Traes_7AL_E375196AC, Traes_7AL_E6BB0C160, Traes_7AL_E6BB1BB71, Traes_7AL_E71884754, Traes_7AL_E7C7ADD92, Traes_7AL_EA1DE71E6, Traes_7AL_EA538BD77, Traes_7AL_EB1BE4011, Traes_7AL_EC780485C, Traes_7AL_EDC1EA26B, Traes_7AL_EDC1EA26B1, Traes_7AL_EE4B3FBC7, Traes_7AL_EF5BCB860, Traes_7AL_F0AD673E0, Traes_7AL_F14DA302B, Traes_7AL_F23E0C3EC, Traes_7AL_F55F2FD79, Traes_7AL_F9A606201, Traes_7AL_FA24031B5, Traes_7AL_FA983723C, Traes_7AL_FAB3B8591, Traes_7AL_FB3D3DE34, Traes_7AL_FBCAE4CF4,
Traes_7AL_FDF10C76E, Traes_7AL_FFF5BD697, Traes_7AS_011FD2FF3, Traes_7AS_012456226, Traes_7AS_01CE436FF, Traes_7AS_01FC30BE1, Traes_7AS_029618A70, Traes_7AS_037120867, Traes_7AS_0385BB755, Traes_7AS_0535EFFBE, Traes_7AS_0689E792C, Traes_7AS_0696B899B, Traes_7AS_083B62ECE, Traes_7AS_08A8EF869, Traes_7AS_090A5DE65, Traes_7AS_0B0DC9CE5, Traes_7AS_0BE651186, Traes_7AS_0C5AE05BA, Traes_7AS_0C70395CB, Traes_7AS_0DBFD4657, Traes_7AS_0DCB4D03F, Traes_7AS_0F019FB93, Traes_7AS_0FF4F6BCF, Traes_7AS_1135BEC74, Traes_7AS_1380D4B05,
Traes_7AS_13B014806, Traes_7AS_160EEE9A4, Traes_7AS_17039715B, Traes_7AS_177356128, Traes_7AS_1885A6755, Traes_7AS_19B961515, Traes_7AS_1B5210197, Traes_7AS_1B52101971, Traes_7AS_1B650A058, Traes_7AS_1C3E590B9, Traes_7AS_1D2C0AF97, Traes_7AS_1FFE61FEF, Traes_7AS_20F383D33, Traes_7AS_22A45FE8A, Traes_7AS_25D8C69E9, Traes_7AS_274B1B16C, Traes_7AS_28F6458D3, Traes_7AS_2AAF32566, Traes_7AS_2B9971F44, Traes_7AS_2BB950094, Traes_7AS_2C7102501, Traes_7AS_2D1970A51, Traes_7AS_2E34BE24F, Traes_7AS_2E71FF758, Traes_7AS_2F023334C,
Traes_7AS_300D88FD5, Traes_7AS_30F35F888, Traes_7AS_319963623, Traes_7AS_33B69C96D, Traes_7AS_33C351B5C, Traes_7AS_34E62B4D9, Traes_7AS_357FE98BE, Traes_7AS_36E85FA63, Traes_7AS_375771130, Traes_7AS_3A59419F1, Traes_7AS_3AB25BFAB, Traes_7AS_3B5A02BF4, Traes_7AS_3B66B513A, Traes_7AS_3BBFC8859, Traes_7AS_3C8C1F91E, Traes_7AS_3EA2B7307, Traes_7AS_3F1AB4611, Traes_7AS_3F301BF781, Traes_7AS_40217426D, Traes_7AS_408C3E0F7, Traes_7AS_40984D058, Traes_7AS_41F388401, Traes_7AS_42927FF78, Traes_7AS_44B1D65E6, Traes_7AS_460CD64C3,
Traes_7AS_46F7C3B0B, Traes_7AS_46FE8D63E, Traes_7AS_472AE172A, Traes_7AS_4AF584818, Traes_7AS_4BC83C6EC, Traes_7AS_4C254E892, Traes_7AS_4DF6B448E, Traes_7AS_507BD0A58, Traes_7AS_515D4A118, Traes_7AS_521489CF2, Traes_7AS_5321EDCCF, Traes_7AS_53D56950A, Traes_7AS_54CBF74FB, Traes_7AS_57C889E9B, Traes_7AS_57DF73E28, Traes_7AS_584C9BC12, Traes_7AS_58A3F9BE8, Traes_7AS_59F39D24C, Traes_7AS_5D02AD4FE, Traes_7AS_5F31DACE1, Traes_7AS_5FFE13FFE, Traes_7AS_61114500F, Traes_7AS_61CBE720C, Traes_7AS_64AE147D1, Traes_7AS_64C50CBD5
